sucrose biosynthesis II

Organism: Prunus persica
Source: PpersicaCyc enzyme list, placed on PMN pathways by enzyme name (computationally predicted pathway/genome database)

Reactions in order:
1. a plant soluble heteroglycan + maltose <=> a plant soluble heteroglycan + D-glucopyranose (EC 2.4.1.25; RXN-14354)
   no enzyme is linked to this step in the database
2. D-glucopyranose + ATP => D-glucopyranose 6-phosphate + ADP + H+ (EC 2.7.1.1, 2.7.1.2; GLUCOKIN-RXN)
   enzyme: hexokinase, encoded by Prupe.6G212100, Prupe.1G100000, Prupe.4G256200, Prupe.7G218800, Prupe.1G366000, Prupe.3G057800
3. D-glucopyranose 6-phosphate <=> α-D-glucopyranose 1-phosphate (EC 5.4.2.2; PHOSPHOGLUCMUT-RXN)
   enzyme: phosphoglucomutase, encoded by Prupe.2G213100, Prupe.1G329200, Prupe.2G286900, Prupe.1G330700
4. a plant soluble heteroglycan + phosphate => a plant soluble heteroglycan + α-D-glucopyranose 1-phosphate (EC 2.4.1.1; RXN-14353)
   no enzyme is linked to this step in the database
   follows step 1
5. α-D-glucopyranose 1-phosphate + UTP + H+ <=> UDP-α-D-glucose + diphosphate (EC 2.7.7.64, 2.7.7.9; GLUC1PURIDYLTRANS-RXN)
   no enzyme is linked to this step in the database
   follows step 3
6. α-D-glucose 6-phosphate <=> β-D-fructofuranose 6-phosphate (EC 5.3.1.9; PGLUCISOM-RXN)
   enzyme: glucose-6-phosphate isomerase, encoded by Prupe.1G380500, Prupe.1G528400, Prupe.3G300000
   follows step 2
7. UDP-α-D-glucose + β-D-fructofuranose 6-phosphate => sucrose 6F-phosphate + UDP + H+ (EC 2.4.1.14; SUCROSE-PHOSPHATE-SYNTHASE-RXN)
   enzyme: sucrose phosphate synthase, encoded by Prupe.7G249900, Prupe.8G003700, Prupe.1G159700, Prupe.1G483200
   follows step 5
8. sucrose 6F-phosphate + H2O => sucrose + phosphate (EC 3.1.3.24; SUCROSE-PHOSPHATASE-RXN)
   enzyme: sucrose phosphate phosphatase, encoded by Prupe.5G001900, Prupe.7G089300

Genes (19): Prupe.6G212100, Prupe.1G100000, Prupe.4G256200, Prupe.7G218800, Prupe.1G366000, Prupe.3G057800, Prupe.2G213100, Prupe.1G329200, Prupe.2G286900, Prupe.1G330700, Prupe.1G380500, Prupe.1G528400, Prupe.3G300000, Prupe.7G249900, Prupe.8G003700, Prupe.1G159700, Prupe.1G483200, Prupe.5G001900, Prupe.7G089300

Identifier: PWY-7238
Synonyms: sucrose biosynthesis II (from starch degradation intermediates); sucrose biosynthesis II (plant cytosol)
Pathway class: Sucrose Biosynthesis
Linked pathways: maltose -> TRANS-RXN-239 -> starch degradation II; D-glucopyranose -> starch degradation II -> glucose [in] => glucose [out]
Expected taxonomic range: Viridiplantae
Evidence in the reference record: experimental
References: PMID 16661543, 17080591, 20696445, 14996213, 23393426, 16640603, 16980562

Summary (from the reference record of this pathway):
General Background Sucrose is an important disaccharide in plants and plays a major role in moving carbon through the plant via the phloem from "source" tissues such as photosynthesizing leaves to "sink" tissues such as roots [PMID 23393426]. In the light, triose phosphate, the product of photosynthetic carbon fixation, is transported from the chloroplast into the cytoplasm where it is transformed to hexose phosphate by enzymes of the gluconeogenesis pathway. These hexoses are then used in sucrose biosynthesis. However, as shown in this pathway, sucrose is also produced from the degradation of starch reserves using maltose and β-D-glucopyranose exported from the chloroplast [PMID 23393426]. About This Pathway During starch breakdown in the chloroplast, maltose and β-D-glucopyranose are liberated through a cascade of different enzymatic reactions. maltose can then be transported to the cytosol via MEX1 while β-D-glucopyranose can be transported by pGlcT. In the cytosol, the maltose is used by DPE2 to attach glucosyl units to the poorly defined class of compounds referred to as Soluble HeteroGlycans (SHG). This liberates one glucose directly, but PHS2 can also liberate the deposited glucose from SHG in the form of α-D-glucopyranose 1-phosphate [PMID 16980562, 23393426, 16640603]. This can then be used in a series of reactions shared with the other sucrose biosynthesis pathway. Namely, α-D-glucopyranose 1-phosphate can be converted to UDP-α-D-glucose and then sucrose via a sucrose 6F-phosphate intermediate. Meanwhile, the β-D-glucopyranose derived from starch degradation can be converted to β-D-glucose 6-phosphate vias the activity of cytosolic hexokinase. This product can also then be funneled toward the production of α-D-glucopyranose 1-phosphate via the activity of a phosphoglucomutase. There is another enzyme that can form sucrose - EC 2.4.1.13, sucrose synthase. However, the name of this latter enzyme is misleading, since it has been shown that under most physiological conditions it catalyzes a sucrose cleavage reaction, and is thus involved in sucrose degradation (see sucrose degradation II (sucrose synthase)).
